# Protein biosynthesis > ribosome biogenesis > large ribosomal subunit (LSU) > LSU proteome > component RPL24

Organism: Brassica oleracea
Source: MapMan bin assignment (PLAZA 5.0)

Genes assigned to this bin (2):
- BolC4t26330H
- BolC6t37109H

Identifier: 17.1.2.1.25
Parent bin: Protein biosynthesis > ribosome biogenesis > large ribosomal subunit (LSU) > LSU proteome
